Thymidylate biosynthesis in Paracidovorax avenae ATCC 19860

Genome GCF_000176855.2 (Betaproteobacteria); 5 of 7 orthologous groups present.

- NrdD, Anaerobic ribonucleoside-triphosphate reductase (COG1328; EC 1.1.98.6): ACAV_RS03870 (WP_013593269.1, 983 aa)
- Dcd, dCTP deaminase (COG0717; EC 3.5.4.13): ACAV_RS05640 (WP_013593615.1, 188 aa)
- Dut, dUTP pyrophosphatase (dUTPase) (COG0756; EC 3.6.1.23): ACAV_RS06595 (WP_013593795.1, 148 aa)
- ThyA, Thymidylate synthase (COG0207; EC 2.1.1.45): ACAV_RS07315 (WP_013593935.1, 279 aa)
- Tmk, Thymidylate kinase (COG0125; EC 2.7.4.9): ACAV_RS09030 (WP_013594255.1, 221 aa)
Not found in this genome: Dut2 (COG4508), ThyX (COG1351)
